A KEGG organism pathway
Organism: Saccharolobus shibatae (Prokaryotes > Archaea > Thermoproteota > Saccharolobus)
Genes are placed on KEGG's reference pathway by orthology. The organism may not use every step.

[Genes]
  J5U23_02533: Zinc finger, TFIIB-type domain protein [K03124]
  J5U23_02991: Transcription initiation factor
  J5U23_02527: TATA-box binding protein [K03120]
  J5U23_03200: Archaeal transcription factor E [K03136]
  J5U23_02923: DNA repair helicase Rad3 [K10844; EC 5.6.2.3]
  J5U23_03125: DNA repair helicase Rad3 [K10844; EC 5.6.2.3]
  J5U23_p2923: DNA repair helicase Rad3 [K10844; EC 5.6.2.3]

Name of this pathway: Basal transcription factors - Saccharolobus shibatae
KEGG pathway sshi03022
Class: Genetic Information Processing > Transcription
